leucine degradation I

Organism: Zea mays
Source: MaizeCyc Gramene table (computationally predicted pathway/genome database)

Steps:
1. L-leucine + 2-oxoglutarate <=> L-glutamate + 4-methyl-2-oxopentanoate (EC 2.6.1.6, 2.6.1.42; BRANCHED-CHAINAMINOTRANSFERLEU-RXN)
   enzyme: Tryptophan transaminase, encoded by GBWI-62825, GBWI-73462, GBWI-54596, GBWI-62956
   enzyme: Branched-chain-amino-acid transaminase, encoded by GBWI-54090, GBWI-83014, GBWI-76168, GBWI-54092, GBWI-66753, GBWI-78050, GBWI-84228, GBWI-83747
2. 4-methyl-2-oxopentanoate + coenzyme A + NAD+ => isovaleryl-CoA + CO2 + NADH (EC 1.2.1.25; 2KETO-4METHYL-PENTANOATE-DEHYDROG-RXN)
   no enzyme is linked to this step in the database
3. isovaleryl-CoA + an oxidized electron-transfer flavoprotein + H+ => 3-methylcrotonyl-CoA + a reduced electron-transfer flavoprotein (EC 1.3.8.4; RXN0-2301)
   enzyme: Isovaleryl-CoA dehydrogenase, encoded by GBWI-61316, GBWI-56265
4. 3-methylcrotonyl-CoA + hydrogen carbonate + ATP => 3-methylglutaconyl-CoA + ADP + phosphate + H+ (EC 6.4.1.4; METHYLCROTONYL-COA-CARBOXYLASE-RXN)
   enzyme: Methylcrotonoyl-CoA carboxylase, encoded by GBWI-85047, GBWI-70201
5. H2O + 3-methylglutaconyl-CoA => (S)-3-hydroxy-3-methylglutaryl-CoA (EC 4.2.1.18; METHYLGLUTACONYL-COA-HYDRATASE-RXN)
   no enzyme is linked to this step in the database
6. (S)-3-hydroxy-3-methylglutaryl-CoA => acetoacetate + acetyl-CoA (EC 4.1.3.4; HYDROXYMETHYLGLUTARYL-COA-LYASE-RXN)
   enzyme: Hydroxymethylglutaryl-CoA lyase, encoded by GBWI-54254, GBWI-71773

Genes (18): GBWI-62825, GBWI-73462, GBWI-54596, GBWI-54090, GBWI-83014, GBWI-76168, GBWI-54092, GBWI-66753, GBWI-78050, GBWI-62956, GBWI-84228, GBWI-83747, GBWI-61316, GBWI-56265, GBWI-85047, GBWI-70201, GBWI-54254, GBWI-71773

Identifier: LEU-DEG2-PWY
Pathway class: L-leucine Degradation
Evidence in the reference record: computational

Summary (from the reference record of this pathway):
In plants the branched-chain amino acids, leucine, isoleucine and valine, can be broken down. The end products of the catabolic pathways, acetyl-CoA, propionyl-CoA and acetoacetate, enter the TCA cycle to generate energy. The branched-chain amino acids promote their own degradations, but only during seed germination, senescence, or under sugar starvation. It suggests the degradation pathways provide alternative carbon sources for the plant during severe conditions. In addition, the branched-chain amino acids and their derived alpha-keto acids are cytotoxic. Thus the degradation pathways may be an important detoxification mechanism to prevent their build-up. Degradation of the three branched-chain amino acids shares the same enzymes for the initial steps. All the Arabidopsis enzymes for leucine degradation have been detected in mitochondria [PMID 14764908], suggesting a mitochondrial location of the pathway. A few later step enzymes for isoleucine and valine degradation were not detected in this organelle. Rather, they were found in peroxisomes. It is possible that the degradation of isoleucine and valine spans mitochondria and peroxisomes in Arabidopsis [PMID 14764908]. In some other plants including mung bean and sunflower, isolated peroxisomes can convert labeled branched-chain amino acids to propionyl- and acetyl-CoAs. It indicates peroxisomes could be the sole location of branched-chain amino acid degradation pathways in certain species [PMID 16666252, 16667190].
